Pathway: C5-Branched dibasic acid metabolism - Staphylococcus lloydii
KEGG pathway sllo00660
Organism: Staphylococcus lloydii (Prokaryotes > Bacteria > Bacilli > Staphylococcus)
Projected from a reference pathway through KEGG orthologs, so not all of it need apply to this organism.
Class: Metabolism > Carbohydrate metabolism

## Isoleucine biosynthesis, pyruvate => 2-oxobutanoate (module M00535, partly present)
1. Pyruvate => (R)-2-Methylmalate. Reaction R07399. No gene is listed for this step.
2. (R)-2-Methylmalate <=> 2-Methylmaleate. (R)-2-Methylmalate <=> 2-Methylmaleate + H2O (R03896, EC 4.2.1.35). Catalysed by 3-isopropylmalate/(R)-2-methylmalate dehydratase large subunit: leuC (ISP08_04330); 3-isopropylmalate/(R)-2-methylmalate dehydratase small subunit: leuD (ISP08_04325).
3. 2-Methylmaleate <=> D-erythro-3-Methylmalate. 2-Methylmaleate + H2O <=> D-erythro-3-Methylmalate (R03898, EC 4.2.1.35). Catalysed by 3-isopropylmalate/(R)-2-methylmalate dehydratase large subunit: leuC; 3-isopropylmalate/(R)-2-methylmalate dehydratase small subunit: leuD.
4. D-erythro-3-Methylmalate <=> 2-Oxobutanoate. 2-Oxobutanoate + CO2 + NADH + H+ <=> D-erythro-3-Methylmalate + NAD+ (R00994, EC 1.1.1.85). Catalysed by 3-isopropylmalate dehydrogenase: leuB (ISP08_04335).

## Further reactions
- Pyruvate => (S)-2-Acetolactate. (S)-2-Acetolactate + CO2 <=> 2 Pyruvate (R00226, EC 2.2.1.6). Catalysed by acetolactate synthase I/II/III large subunit: alsS (ISP08_00600), alsS (ISP08_00720), ilvB (ISP08_04355); acetolactate synthase I/III small subunit: ilvN (ISP08_04350).
- (S)-2-Acetolactate => (R)-Acetoin. (S)-2-Acetolactate <=> (R)-Acetoin + CO2 (R02948, EC 4.1.1.5). Catalysed by acetolactate decarboxylase: budA (ISP08_00605), budA (ISP08_00725).
- Itaconate <=> Itaconyl-CoA. ATP + Itaconate + CoA <=> ADP + Orthophosphate + Itaconyl-CoA (R02404, EC 6.2.1.5). Catalysed by succinyl-CoA synthetase alpha subunit: sucD (ISP08_07875); succinyl-CoA synthetase beta subunit: sucC (ISP08_07880).
